Organism: Hordeum vulgare
Source: MapMan bin assignment (PLAZA 5.0)

Genes assigned to this bin (1):
- Horvu_MOREX_5H01G560400

MapMan bin: Protein homeostasis > autophagy > phagophore expansion > ATG12-ATG5-ATG16 conjugation system > regulatory factor (ATG16)
Identifier: 19.3.3.3.3
Parent bin: Protein homeostasis > autophagy > phagophore expansion > ATG12-ATG5-ATG16 conjugation system
